One subsystem of EMBL GEMs Acidocella aminolytica 101 DSM 11237, a genome-scale metabolic model of Acidocella aminolytica 101 DSM 11237: 56 reactions and 65 genes.
The model file names no subsystems; reactions are grouped by the subsystem or pathway that their identifiers have in BiGG, VMH, KEGG or MetaCyc, so a group may be only a fragment of its pathway.

reaction | equation | compartment | EC | gene rule | PMID
2 Phosphoglycolate transport inout via proton symport | H+ [extracellular space] + 2-Phosphoglycolate [extracellular space] <=> 2-Phosphoglycolate [cytosol] + H+ [cytosol] | several | - | - | -
4-hydroxy-L-threonine transport | 4-Hydroxy-L-threonine [extracellular space] <=> 4-Hydroxy-L-threonine [periplasm] | several | - | WP_048877616.1 | -
Adenosine transport in via proton symport | Adenosine [extracellular space] + H+ [extracellular space] => Adenosine [cytosol] + H+ [cytosol] | several | - | WP_048879793.1 | -
L-alanine transport via ABC system | ATP [cytosol] + H2O [cytosol] + L-Alanine [extracellular space] => ADP [cytosol] + L-Alanine [cytosol] + H+ [cytosol] + Phosphate [cytosol] | several | - | WP_048880230.1 and WP_048880231.1 and WP_048880232.1 and WP_048880233.1 and WP_048880234.1 | -
L-arabinose transport via proton symport | L-Arabinose [extracellular space] + H+ [extracellular space] <=> L-Arabinose [cytosol] + H+ [cytosol] | several | - | WP_082075655.1 | -
L asparagine reversible transport via proton symport | L-Asparagine [extracellular space] + H+ [extracellular space] <=> L-Asparagine [cytosol] + H+ [cytosol] | several | - | WP_048877381.1 | -
Calcium efflux  via ABC system | ATP [cytosol] + Calcium [cytosol] + H2O [cytosol] => ADP [cytosol] + H+ [cytosol] + Phosphate [cytosol] + Calcium [extracellular space] | several | 3.6.3, 3.6.3.8 | WP_048877940.1 | -
Calcium transport inout via proton antiporter | Calcium [cytosol] + H+ [extracellular space] <=> H+ [cytosol] + Calcium [extracellular space] | several | - | WP_048877871.1 | -
Cadminum transport out via antiport | Cadmium [cytosol] + H+ [extracellular space] + Potassium [extracellular space] => H+ [cytosol] + Potassium [cytosol] + Cadmium [extracellular space] | several | - | WP_048879731.1 | -
Cytosine transport in via proton symport | Cytosine [extracellular space] + H+ [extracellular space] => Cytosine [cytosol] + H+ [cytosol] | several | - | WP_048879793.1 or WP_082075758.1 | -
1-deoxy-d-xyluose transport | 1-deoxy-D-xylulose [extracellular space] <=> 1-deoxy-D-xylulose [periplasm] | several | - | WP_048877616.1 | -
Iron (II) transport via ABC system | ATP [cytosol] + H2O [cytosol] + Fe2+ [extracellular space] => ADP [cytosol] + Fe2+ [cytosol] + H+ [cytosol] + Phosphate [cytosol] | several | - | WP_048879747.1 or (WP_048877978.1 and WP_052948313.1 and WP_073211523.1) | -
D-fructose transport via PEP:Pyr PTS | Phosphoenolpyruvate [cytosol] + D-Fructose [extracellular space] => D-Fructose 1-phosphate [cytosol] + Pyruvate [cytosol] | several | - | WP_048880042.1 and WP_048880044.1 | -
Fumarate reversible transport via symport | Fumarate [extracellular space] + H+ [extracellular space] <=> Fumarate [cytosol] + H+ [cytosol] | several | - | - | -
D-galactonate transport via proton symport, reversible | D-Galactonate [extracellular space] + H+ [extracellular space] <=> D-Galactonate [cytosol] + H+ [cytosol] | several | - | WP_048878971.1 | -
Galactarate transport in via proton symport | H+ [extracellular space] + D Galactarate [extracellular space] => H+ [cytosol] + D Galactarate [cytosol] | several | - | WP_048878971.1 | -
D galactose transport in via proton symport | D-Galactose [extracellular space] + H+ [extracellular space] => D-Galactose [cytosol] + H+ [cytosol] | several | - | WP_048879719.1 or WP_082075655.1 | -
D-galacturonate transport via proton symport, reversible | D-Galacturonate [extracellular space] + H+ [extracellular space] <=> D-Galacturonate [cytosol] + H+ [cytosol] | several | - | WP_048879694.1 or WP_048880310.1 | -
D-glucuronate transport via proton symport, reversible | D-Glucuronate [extracellular space] + H+ [extracellular space] <=> D-Glucuronate [cytosol] + H+ [cytosol] | several | - | WP_048879694.1 or WP_048880310.1 | -
L-glutamine transport via ABC system | ATP [cytosol] + H2O [cytosol] + L-Glutamine [extracellular space] => ADP [cytosol] + L-Glutamine [cytosol] + H+ [cytosol] + Phosphate [cytosol] | several | 3.6.3.21 | WP_048877515.1 and WP_048877516.1 and WP_082075566.1 | -
L-glutamate transport via ABC system | ATP [cytosol] + H2O [cytosol] + L-Glutamate [extracellular space] => ADP [cytosol] + L-Glutamate [cytosol] + H+ [cytosol] + Phosphate [cytosol] | several | 3.6.3.21 | WP_048877515.1 and WP_048877516.1 | -
Glycine betaine transport via ABC system | ATP [cytosol] + H2O [cytosol] + Glycine betaine [extracellular space] => ADP [cytosol] + Glycine betaine [cytosol] + H+ [cytosol] + Phosphate [cytosol] | several | - | WP_048879255.1 and WP_048879256.1 and WP_048879257.1 | -
Glycine betaine transport via proton symport, reversible | Glycine betaine [extracellular space] + H+ [extracellular space] <=> Glycine betaine [cytosol] + H+ [cytosol] | several | - | - | -
Sn-Glycerol 3-phosphate transport via ABC system | ATP [cytosol] + H2O [cytosol] + Glycerol 3-phosphate [extracellular space] => ADP [cytosol] + Glycerol 3-phosphate [cytosol] + H+ [cytosol] + Phosphate [cytosol] | several | 3.6.3.20 | WP_048878978.1 and WP_048878979.1 and WP_048878980.1 and WP_048878981.1 | -
Hexanesulfonate transport via ABC system | ATP [cytosol] + H2O [cytosol] + Hexanesulfonate [extracellular space] => ADP [cytosol] + H+ [cytosol] + Phosphate [cytosol] + Hexanesulfonate [cytosol] | several | - | WP_048879203.1 and WP_048879204.1 and WP_052948355.1 | -
L histidine reversible transport via proton symport | H+ [extracellular space] + L-Histidine [extracellular space] <=> H+ [cytosol] + L-Histidine [cytosol] | several | - | WP_048878320.1 | -
Ydroxyphenylacetate transport in via proton symporter | H+ [extracellular space] + 4-Hydroxyphenylacetate [extracellular space] <=> H+ [cytosol] + 4-Hydroxyphenylacetate [cytosol] | several | - | - | -
L-isoleucine transport via ABC system | ATP [cytosol] + H2O [cytosol] + L-Isoleucine [extracellular space] => ADP [cytosol] + H+ [cytosol] + L-Isoleucine [cytosol] + Phosphate [cytosol] | several | - | WP_048880230.1 and WP_048880231.1 and WP_048880232.1 and WP_048880233.1 and WP_048880234.1 | -
Inosine transport in via proton symport | H+ [extracellular space] + Inosine [extracellular space] => H+ [cytosol] + Inosine [cytosol] | several | - | WP_048879793.1 | -
Inositol transport in via proton symport | H+ [extracellular space] + Myo-Inositol [extracellular space] <=> H+ [cytosol] + Myo-Inositol [cytosol] | several | - | - | -
Potassium ABC transporter | ATP [cytosol] + H2O [cytosol] + Potassium [extracellular space] => ADP [cytosol] + H+ [cytosol] + Potassium [cytosol] + Phosphate [cytosol] | several | 3.6.3.12 | WP_048879420.1 and WP_048879421.1 and WP_082075701.1 | -
L-leucine transport via ABC system | ATP [cytosol] + H2O [cytosol] + L-Leucine [extracellular space] => ADP [cytosol] + H+ [cytosol] + L-Leucine [cytosol] + Phosphate [cytosol] | several | - | WP_048880230.1 and WP_048880231.1 and WP_048880232.1 and WP_048880233.1 and WP_048880234.1 | -
L lysine transport out via proton antiport reversible | L-Lysine [cytosol] + H+ [extracellular space] => H+ [cytosol] + L-Lysine [extracellular space] | several | - | WP_048879582.1 | -
Manganese transport in via proton symport | H+ [extracellular space] + Mn2+ [extracellular space] => H+ [cytosol] + Mn2+ [cytosol] | several | - | WP_048877155.1 or WP_082075772.1 | -
Methanesulfonate transport via ABC system | ATP [cytosol] + H2O [cytosol] + Methanesulfonate [extracellular space] => ADP [cytosol] + H+ [cytosol] + Methanesulfonate [cytosol] + Phosphate [cytosol] | several | - | WP_048879203.1 and WP_048879204.1 and WP_052948355.1 | -
Nickel transport via ABC system | ATP [cytosol] + H2O [cytosol] + Nickel [extracellular space] => ADP [cytosol] + H+ [cytosol] + Nickel [cytosol] + Phosphate [cytosol] | several | 3.6.3.24 | WP_048877328.1 or (WP_048877328.1 and WP_048879994.1) | -
Nitrite transport in via proton symport, reversible | H+ [extracellular space] + Nitrite [extracellular space] <=> H+ [cytosol] + Nitrite [cytosol] | several | - | WP_048879489.1 | -
Nitrate transport in via proton symport | H+ [extracellular space] + Nitrate [extracellular space] => H+ [cytosol] + Nitrate [cytosol] | several | - | WP_048878515.1 or WP_048879489.1 | -
Octadecanoate transport via proton symport | H+ [periplasm] + Octadecanoate (n-C18:0) [periplasm] => H+ [cytosol] + Octadecanoate (n-C18:0) [cytosol] | several | - | WP_082075609.1 | -
Octadecenoate transport via proton symport | H+ [periplasm] + Octadecenoate (n-C18:1) [periplasm] => H+ [cytosol] + Octadecenoate (n-C18:1) [cytosol] | several | - | WP_082075609.1 | -
Phosphate transport via ABC system | ATP [cytosol] + H2O [cytosol] + Phosphate [extracellular space] => ADP [cytosol] + H+ [cytosol] + 2 Phosphate [cytosol] | several | 3.6.3.27 | WP_048879761.1 | -
L-proline transport via ABC system | ATP [cytosol] + H2O [cytosol] + L-Proline [extracellular space] => ADP [cytosol] + H+ [cytosol] + Phosphate [cytosol] + L-Proline [cytosol] | several | - | WP_048879255.1 and WP_048879256.1 and WP_048879257.1 | -
Putrescine transport via ABC system | ATP [cytosol] + H2O [cytosol] + Putrescine [extracellular space] => ADP [cytosol] + H+ [cytosol] + Phosphate [cytosol] + Putrescine [cytosol] | several | 3.6.3.31 | WP_048879055.1 and WP_048879056.1 and WP_048879057.1 and WP_082075665.1 | -
QUINtex | Quinate [extracellular space] <=> Quinate [periplasm] | several | - | WP_083553819.1 | -
SKMt2 | H+ [extracellular space] + Shikimate [extracellular space] <=> H+ [cytosol] + Shikimate [cytosol] | several | - | WP_048879164.1 | -
Sulfate transport in via proton symport | H+ [extracellular space] + Sulfate [extracellular space] => H+ [cytosol] + Sulfate [cytosol] | several | - | WP_048878394.1 | -
Spermidine transport via ABC system | ATP [cytosol] + H2O [cytosol] + Spermidine [extracellular space] => ADP [cytosol] + H+ [cytosol] + Phosphate [cytosol] + Spermidine [cytosol] | several | 3.6.3.31 | WP_048879055.1 and WP_048879056.1 and WP_048879057.1 and WP_082075665.1 | -
Sulfur diffusion | Sulfur [extracellular space] <=> Sulfur [cytosol] | several | - | none (spontaneous) | -
Taurine transport via ABC system | ATP [cytosol] + H2O [cytosol] + Taurine [extracellular space] => ADP [cytosol] + H+ [cytosol] + Phosphate [cytosol] + Taurine [cytosol] | several | 3.6.3.36 | WP_048879203.1 and WP_048879204.1 and WP_052948355.1 | -
L-valine transport via ABC system | ATP [cytosol] + H2O [cytosol] + L-Valine [extracellular space] => ADP [cytosol] + H+ [cytosol] + Phosphate [cytosol] + L-Valine [cytosol] | several | - | WP_048880230.1 and WP_048880231.1 and WP_048880232.1 and WP_048880233.1 and WP_048880234.1 | -
D-xylose transport via ABC system | ATP [cytosol] + H2O [cytosol] + D-Xylose [extracellular space] => ADP [cytosol] + H+ [cytosol] + Phosphate [cytosol] + D-Xylose [cytosol] | several | - | (WP_048877607.1 and WP_048877623.1 and WP_048877641.1) or (WP_048877624.1 and WP_048880477.1 and WP_082075803.1) | -
D-xylose transport in via proton symport | H+ [extracellular space] + D-Xylose [extracellular space] => H+ [cytosol] + D-Xylose [cytosol] | several | - | WP_048879719.1 or WP_048880248.1 or WP_082075655.1 | -
Citrate transport in via Zn complex | Citrate [extracellular space] + H+ [extracellular space] + Zinc [extracellular space] => Citrate [cytosol] + H+ [cytosol] + Zinc [cytosol] | several | - | - | -
Zinc transport out via antiport | Zinc [cytosol] + H+ [extracellular space] + Potassium [extracellular space] => H+ [cytosol] + Potassium [cytosol] + Zinc [extracellular space] | several | - | WP_048879731.1 | -
Copper transport via ABC system | ATP [cytosol] + H2O [cytosol] + Cu2+ [extracellular space] => ADP [cytosol] + Cu2+ [cytosol] + H+ [cytosol] + Phosphate [cytosol] | several | 3.6.3.4 | - | -
Copper export via ATPase | ATP [cytosol] + Cu2+ [cytosol] + H2O [cytosol] => ADP [cytosol] + H+ [cytosol] + Phosphate [cytosol] + Cu2+ [extracellular space] | several | 3.6.3.4 | WP_048879020.1 or WP_083553818.1 | -

Subsystem: Transport